One subsystem of EMBL GEMs Gracilibacillus halophilus YIM C55 5, a genome-scale metabolic model of Gracilibacillus halophilus YIM C55 5: 4 reactions and 3 genes.
The model file names no subsystems; reactions are grouped by the subsystem or pathway that their identifiers have in BiGG, VMH, KEGG or MetaCyc, so a group may be only a fragment of its pathway.

1. FmnRD dependent monooxygenase  methanesulfonate
   Methanesulfonate + O2 + Flavin mononucleotide reduced => Formaldehyde + FMN + H+ + H2O + Sulfite  (cytosol)
   Genes: WP_083875611.1

2. Sulfite reductase  NADPH2, EC 1.8.1.2
   4 H+ + 3 Nicotinamide adenine dinucleotide phosphate - reduced + Sulfite => 3 H2O + Hydrogen sulfide + 3 Nicotinamide adenine dinucleotide phosphate  (cytosol)
   Genes: WP_003463412.1 or WP_003463413.1

3. FMN dependent monooxygenase  hexanesulfonate
   O2 + Flavin mononucleotide reduced + Hexanesulfonate => FMN + H+ + H2O + Sulfite + Hexanal  (cytosol)
   Genes: WP_083875611.1

4. FMN dependent monooxygenase  taurine
   O2 + Taurine + Flavin mononucleotide reduced => FMN + H+ + H2O + Sulfite + Aminoacetaldehyde  (cytosol)
   Genes: WP_083875611.1

Genes: WP_083875611.1, WP_003463412.1, WP_003463413.1

Subsystem: Phosphate and sulfur